DUMP biosynthesis in Saprolegnia parasitica CBS 223.65

Class: Pyrimidine metabolism. Proteins placed by automatic annotation (unreviewed entries).

Sub-pathway: dUMP from dCTP (dUTP route)
Step 2 of 2: dUTP diphosphatase (EC 3.6.1.23). Genes: SPRG_01422 (A0A067CUP0)
  dUTP + H2O = dUMP + diphosphate + H(+) [RHEA:10248]
